Organism: Sisymbrium irio
Source: PlantRegMap
Method: promoter motif matches that lie in conserved elements or pass the FunTFBS conservation filter

Targets with a functional binding site (FunTFBS) (89):
676708012, 676711952, 676712632, 676713752, 676714330, 676716804, 676716950, 676716952, 676717166, 676718014, 676718630, 676719466, 676719488, 676719590, 676721152, 676721360, 676723672, 676724154, 676724806, 676725360, 676727302, 676730476, 676730932, 676731440, 676732576,
676732652, 676737212, 676737288, 676737290, 676737590, 676739532, 676739558, 676740284, 676742338, 676742414, 676743158, 676747212, 676749538, 676751474, 676752070, 676752178, 676752530, 676752680, 676752924, 676753232, 676753854, 676754010, 676754278, 676754758, 676754760,
676755274, 676756386, 676756786, 676759322, 676759522, 676759524, 676760558, 676762450, 676762926, 676764006, 676765184, 676766214, 676767336, 676768076, 676771676, 676771728, 676771782, 676773158, 676773498, 676773518, 676774926, 676775960, 676776544, 676776698, 676777466,
676779150, 676779330, 676780824, 676784152, 676784162, 676784370, 676784402, 676785218, 676785538, 676786166, 676787102, 676787984, 676789478, 676794646

Targets with a motif in a conserved element (153):
676721382, 676759728, 676792168, 676752786, 676713708, 676709902, 676727628, 676727282, 676771076, 676736156, 676782150, 676733496, 676781366, 676791446, 676789198, 676737892, 676731064, 676784642, 676721384, 676717780, 676746546, 676721176, 676745686, 676756394, 676717364,
676772084, 676750666, 676789962, 676744858, 676785522, 676748244, 676775992, 676794706, 676743568, 676788910, 676715258, 676790022, 676782680, 676718258, 676737238, 676788400, 676722988, 676732732, 676745178, 676729130, 676780176, 676789340, 676734632, 676794482, 676789200,
676780852, 676725284, 676710118, 676727280, 676758176, 676737478, 676766212, 676787796, 676758852, 676781050, 676743656, 676763092, 676773080, 676715268, 676765176, 676737470, 676749740, 676717926, 676755760, 676777776, 676717212, 676709678, 676773076, 676717350, 676733554,
676780742, 676742832, 676779390, 676762480, 676731026, 676709252, 676758136, 676754984, 676739632, 676729774, 676725934, 676760758, 676729050, 676717160, 676743438, 676737132, 676744994, 676731186, 676718278, 676784738, 676721610, 676727222, 676708168, 676791060, 676740554,
676730742, 676787798, 676734510, 676779746, 676787302, 676740610, 676731024, 676781324, 676781390, 676774132, 676734354, 676771646, 676793018, 676765386, 676709380, 676721376, 676750672, 676745652, 676766286, 676727990, 676715404, 676729540, 676710982, 676745186, 676714498,
676725684, 676788870, 676776096, 676769328, 676721566, 676741412, 676726402, 676753616, 676708512, 676752304, 676737544, 676730466, 676723092, 676725252, 676739494, 676714908, 676782234, 676784118, 676772364, 676784120, 676747026, 676753876, 676721534, 676710844, 676754312,
676774654, 676771214, 676763924

Regulon: 676717716 targets
